NADH dehydrogenase in Basilea psittacipulmonis DSM 24701

Genome GCF_000743945.1 (Betaproteobacteria); 14 of 15 orthologous groups present.

- NuoB, NADH:ubiquinone oxidoreductase 20 kD subunit (chain B) or related Fe-S oxidoreductase (COG0377; EC 7.1.1.2): IX83_RS07495 (WP_038500939.1, 160 aa)
- NuoD, NADH:ubiquinone oxidoreductase 49 kD subunit (chain D) (COG0649; EC 7.1.1.2): IX83_RS07485 (WP_038500933.1, 419 aa)
- NuoK, NADH:ubiquinone oxidoreductase subunit 11 or 4L (chain K) (COG0713; EC 7.1.1.2): IX83_RS07450 (WP_038500912.1, 106 aa)
- NuoA, NADH:ubiquinone oxidoreductase subunit 3 (chain A) (COG0838; EC 7.1.1.2): IX83_RS07500 (WP_038500942.1, 120 aa)
- NuoJ, NADH:ubiquinone oxidoreductase subunit 6 (chain J) (COG0839; EC 7.1.1.2): IX83_RS07455 (WP_038500915.1, 214 aa)
- NuoC, NADH:ubiquinone oxidoreductase 27 kD subunit (chain C) (COG0852; EC 7.1.1.2): IX83_RS07490 (WP_038500936.1, 205 aa)
- NuoH, NADH:ubiquinone oxidoreductase subunit 1 (chain H) (COG1005; EC 7.1.1.2): IX83_RS09040 (WP_038500920.1, 364 aa)
- NuoN, NADH:ubiquinone oxidoreductase subunit 2 (chain N) (COG1007; EC 7.1.1.2): IX83_RS07435 (WP_038500903.1, 497 aa)
- NuoM, NADH:ubiquinone oxidoreductase subunit 4 (chain M) (COG1008; EC 7.1.1.2): IX83_RS07440 (WP_038500907.1, 494 aa)
- NuoL, Membrane H+-translocase/NADH:ubiquinone oxidoreductase subunit 5 (chain L)/Multisubunit Na+/H+ antiporter, MnhA subunit (COG1009; EC 7.1.1.2): IX83_RS07445 (WP_038500910.1, 662 aa)
- NuoG, NADH dehydrogenase/NADH:ubiquinone oxidoreductase 75 kD subunit (chain G) (COG1034; EC 7.1.1.2): IX83_RS07470 (WP_038500923.1, 761 aa)
- NuoI, Formate hydrogenlyase subunit 6/NADH:ubiquinone oxidoreductase 23 kD subunit (chain I) (COG1143; EC 7.1.1.2): IX83_RS07460 (WP_038500918.1, 161 aa)
- NuoF, NADH:ubiquinone oxidoreductase, NADH-binding 51 kD subunit (chain F) (COG1894; EC 7.1.1.2): IX83_RS07475 (WP_038500926.1, 451 aa)
- NuoE, NADH:ubiquinone oxidoreductase 24 kD subunit (chain E) (COG1905; EC 7.1.1.2): IX83_RS07480 (WP_038500930.1, 164 aa)
Not found in this genome: NDUFA12 (COG3761)
